Atrazine degradation - Burkholderia multivorans ATCC 17616 (Tohoku)
KEGG pathway bmj00791
Organism: Burkholderia multivorans ATCC 17616 (Tohoku) (Prokaryotes > Bacteria > Betaproteobacteria > Burkholderia)
The steps and any description are KEGG's general ones. This genome's genes are matched to them by orthology.
Class: Metabolism > Xenobiotics biodegradation and metabolism

Reactions:
  Urea => CO2. Urea + H2O <=> CO2 + 2 Ammonia (R00131, EC 3.5.1.5). Catalysed by urease subunit alpha: ureC (BMULJ_00746); urease subunit beta: ureB (BMULJ_00747); urease subunit gamma: ureA (BMULJ_00748).
  Urea => Urea-1-carboxylate. ATP + Urea + HCO3- <=> ADP + Orthophosphate + Urea-1-carboxylate (R00774, EC 6.3.4.6). Catalysed by urea/guanidine carboxylase: BMULJ_02888.
  Urea => HCO3-. Urea + 2 H2O <=> HCO3- + 2 Ammonia (R13420, EC 3.5.1.5). Catalysed by urease subunit alpha: ureC; urease subunit beta: ureB; urease subunit gamma: ureA.
  ATP + Guanidine + HCO3- <=> ADP + Orthophosphate + Carboxyguanidine (R13626, EC 6.3.4.26). Catalysed by urea/guanidine carboxylase: BMULJ_02888.
